Riboflavin biosynthesis in Kwoniella heveanensis BCC8398

Class: Cofactor biosynthesis. Proteins placed by automatic annotation (unreviewed entries).

Sub-pathway: 2-hydroxy-3-oxobutyl phosphate from D-ribulose 5-phosphate
Step 1 of 1: 3,4-dihydroxy-2-butanone-4-phosphate synthase (EC 4.1.99.12). Genes: I316_01167 (A0A1B9H1V6)
  D-ribulose 5-phosphate = (2S)-2-hydroxy-3-oxobutyl phosphate + formate + H(+) [RHEA:18457]

Sub-pathway: riboflavin from 2-hydroxy-3-oxobutyl phosphate and 5-amino-6-(D-ribitylamino)uracil
Step 1 of 2: 6,7-dimethyl-8-ribityllumazine synthase (EC 2.5.1.78). Genes: I316_02567 (A0A1B9GX35)
  (2S)-2-hydroxy-3-oxobutyl phosphate + 5-amino-6-(D-ribitylamino)uracil = 6,7-dimethyl-8-(1-D-ribityl)lumazine + phosphate + 2 H2O + H(+) [RHEA:26152]
